Serotonin biosynthesis in Chroicocephalus maculipennis

Class: Aromatic compound metabolism. Proteins placed by automatic annotation (unreviewed entries).

Sub-pathway: serotonin from L-tryptophan
Step 1 of 2: tryptophan 5-monooxygenase (EC 1.14.16.4). Genes: Tph2 (CHRMAC_R13785, A0A7K5N3I0), Tph1 (CHRMAC_R07764, A0A7K5N5V6)
  (6R)-L-erythro-5,6,7,8-tetrahydrobiopterin + L-tryptophan + O2 = 5-hydroxy-L-tryptophan + (4aS,6R)-4a-hydroxy-L-erythro-5,6,7,8-tetrahydrobiopterin [RHEA:16709]
